Carbohydrate-active enzymes of one genome, by CAZy family (locus or protein name [GenBank protein]).
Glycoside Hydrolases (GH) in 16 proteins; GlycosylTransferases (GT) in 30 proteins; Carbohydrate Esterases (CE) in 2 proteins; Auxiliary Activitys (AA) in 1 proteins; Carbohydrate-Binding Modules (CBM) in 4 proteins

GH3
  H0910_10465 (NagZ) [QLQ96070.1]
GH13
  H0910_16545 [QLQ97170.1]
GH23
  H0910_03115 (SltY) [QLQ98099.2]
  H0910_04385 (MltC) [QLQ98316.1]
  H0910_07340 [QLQ98847.1]
  H0910_11770 (MltF) [QLQ96312.1]
GH23+CBM50+CBM50
  H0910_03660 (MltD) [QLQ98198.1]
GH24
  H0910_10200 [QLQ99307.2]
GH32
  H0910_16280 [QLQ97122.1]
GH73
  H0910_16185 [QLQ97103.1]
  H0910_06775 (FlgJ) [QLQ98742.1]
GH102
  H0910_14490 (MltA) [QLQ96796.1]
GH103
  H0910_08460 [QLQ99048.1]
GHnc
  H0910_02300 [QLQ97952.1]
  H0910_10505 (MltG) [QLQ96078.1]
GT2
  H0910_02900 [QLQ98060.1]
  H0910_04340 [QLQ98311.1]
  H0910_04345 [QLQ99246.2]
  H0910_18475 [QLQ97496.1]
  H0910_07430 (ArnC) [QLQ98862.1]
GT4
  H0910_04335 [QLQ98310.1]
  H0910_18345 [QLQ97471.1]
  H0910_18505 [QLQ97502.1]
GT5
  H0910_16565 (GlgA) [QLQ97173.1]
GT8
  H0910_18495 [QLQ97500.1]
  H0910_18490 [QLQ97499.1]
GT9
  H0910_18440 (RfaF) [QLQ97490.1]
  H0910_18445 (RfaC) [QLQ97491.1]
  H0910_18510 (RfaQ) [QLQ97503.1]
GT19
  H0910_14330 (LpxB) [QLQ96764.1]
GT26
  H0910_17595 (RffM) [QLQ97344.1]
GT28
  H0910_12585 (MurG) [QLQ96452.1]
GT30
  H0910_18455 (WaaA) [QLQ97493.1]
GT35
  H0910_16570 (GlgP) [QLQ97174.1]
GT51
  H0910_11620 (PbpC) [QLQ96282.1]
  H0910_13425 (MrcB) [QLQ96611.1]
  H0910_00400 (MrcA) [QLQ97606.1]
  H0910_15265 (MtgA) [QLQ96939.1]
GT56
  H0910_17605 [QLQ97346.1]
GT83
  H0910_02350 (ArnT) [QLQ97962.1]
  H0910_07445 (ArnT) [QLQ98865.1]
GT119
  H0910_04885 (MrdB) [QLQ98403.1]
  H0910_12590 (FtsW) [QLQ96453.1]
GT120
  H0910_17600 (WzyE) [QLQ97345.1]
GT121
  H0910_18470 [QLQ99388.2]
CE9
  H0910_05055 (NagA) [QLQ98427.1]
CE11
  H0910_12555 (LpxC) [QLQ96446.1]
AA10
  H0910_09015 [QLQ99147.1]
CBM48+GH13
  H0910_16550 (GlgB) [QLQ97171.1]
CBM50
  H0910_08300 (MepM) [QLQ99284.2]
  H0910_14130 (NlpD) [QLQ96730.1]

This is Providencia alcalifaciens 1701003.